Lignin biosynthesis in Spirodela polyrhiza

Organism: Spirodela polyrhiza. PlantSEED functional roles with their genes and reactions; genes were assigned by protein similarity to curated Arabidopsis enzymes.

Phenylalanine ammonia-lyase (EC 4.3.1.24)
  genes: Spipo11G0025500, Spipo1G0003500, Spipo15G0044700
  L-Phenylalanine <=> NH3 + (E)-Cinnamate
  L-Tyrosine => NH3 + 4-Coumarate
Trans-cinnamate 4-monooxygenase (EC 1.14.13.11)
  genes: Spipo12G0063200, Spipo6G0058400, Spipo29G0013100
  NADPH + O2 + H+ + (E)-Cinnamate => H2O + NADP + 4-Coumarate
4-coumarate--CoA ligase (EC 6.2.1.12)
  genes: Spipo12G0053800, Spipo5G0006100, Spipo10G0010700, Spipo5G0067700
  ATP + CoA + Ferulate <=> PPi + AMP + Feruloyl-CoA
  ATP + CoA + Caffeate <=> PPi + AMP + Caffeoyl-CoA
  ATP + CoA + 4-Coumarate <=> PPi + AMP + 4-Coumaroyl-CoA
  ATP + CoA + (E)-Cinnamate <=> PPi + AMP + Cinnamoyl-CoA
Chalcone synthase (EC 2.3.1.74)
  genes: Spipo4G0065100
  3 H+ + 3 Malonyl-CoA + 4-Coumaroyl-CoA => 4 CoA + 3 CO2 + Isosalipurpol
5-O-(4-coumaroyl)-D-quinate/shikimate 3'-hydroxylase (EC 1.14.13.36)
  genes: Spipo6G0031900
  NADPH + O2 + H+ + 4-Coumarate => H2O + NADP + Caffeate
  NADPH + O2 + H+ + p-Coumaroyl quinic acid => H2O + NADP + Chlorogenate
  NADPH + O2 + H+ + 4-Coumaroylshikimate => H2O + NADP + caffeoylshikimate
Tyramine N-feruloyltransferase (EC 2.3.1.110)
  genes: Spipo1G0024700
  Feruloyl-CoA + Tyramine <=> CoA + H+ + N-Feruloyltyramine
Extradiol ring-cleavage dioxygenase [caffealdehyde, other] (EC 1.13.-.-)
  genes: Spipo13G0019600
  O2 + L-Dopa => H+ + 4-(L-Alanin-3-yl)-2-hydroxy-cis,cis-muconate 6-semialdehyde
Flavonoid 3'-monooxygenase (EC 1.14.13.21)
  genes: Spipo15G0047900, Spipo0G0065700, Spipo0G0065800, Spipo0G0160000, Spipo0G0155000, Spipo2G0086700, Spipo2G0086600
  NADPH + O2 + H+ + Naringenin => H2O + NADP + Eriodictyol
  NADPH + O2 + H+ + Naringenin => H2O + NADP + Eriodictyol
Cinnamyl alcohol dehydrogenase/reductase (EC 1.1.1.195)
  genes: Spipo17G0012300, Spipo12G0004300, Spipo2G0124600, Spipo1G0069500
  NADP + Coniferol <=> NADPH + H+ + Ferulaldehyde
  NADPH + H+ + p-Coumaraldehyde <=> NADP + p-Coumaryl alcohol
  NADPH + H+ + Sinapaldehyde <=> NADP + Sinapyl alcohol
Cinnamoyl-CoA reductase (EC 1.2.1.44)
  genes: Spipo0G0185100, Spipo11G0026200, Spipo11G0026400
  NADPH + H+ + 4-Coumaroyl-CoA <=> NADP + CoA + p-Coumaraldehyde
  NADP + CoA + Ferulaldehyde <=> NADPH + H+ + Feruloyl-CoA
Shikimate O-hydroxycinnamoyltransferase (EC 2.3.1.133)
  genes: Spipo27G0012700, Spipo12G0047500, Spipo3G0022900, Spipo12G0047800, Spipo6G0050300, Spipo24G0022600, Spipo22G0002600, Spipo18G0030100, Spipo12G0048000, Spipo12G0047600, Spipo0G0170600, Spipo0G0188400, Spipo0G0166000
  Quinate + Caffeoyl-CoA <=> CoA + Chlorogenate
  4-Coumaroyl-CoA + Shikimate <=> CoA + 4-Coumaroylshikimate
  CoA + caffeoylshikimate <=> Caffeoyl-CoA + Shikimate
  CoA + p-Coumaroyl quinic acid => 4-Coumaroyl-CoA + Quinate
Peroxidase (EC 1.11.1.7)
  genes: Spipo12G0050200, Spipo4G0113000, Spipo9G0060300, Spipo13G0024100, Spipo5G0070400, Spipo8G0009800, Spipo1G0078600, Spipo1G0078800, Spipo7G0013500, Spipo1G0079200, Spipo1G0079000, Spipo1G0079100, Spipo12G0056700, Spipo1G0078900, Spipo6G0030400, Spipo4G0080500, Spipo6G0016500, Spipo6G0030200, Spipo6G0030300, Spipo3G0072300, Spipo3G0072400, Spipo0G0119900, Spipo3G0001300, Spipo3G0001200, Spipo18G0027200, Spipo18G0019900, Spipo18G0026900, Spipo18G0026800, Spipo6G0060300, Spipo8G0053300, Spipo6G0060200, Spipo8G0010000, Spipo8G0009900, Spipo6G0016400, Spipo0G0187500, Spipo3G0065000, Spipo2G0041600, Spipo2G0096700, Spipo0G0172800
  H2O2 + Phenolic-Donors <=> 2 H2O + 2 Phenoxyl-rad-of-phenolic-donors
Ferulate-5-hydroxylase (EC 1.14.13.-)
  genes: Spipo16G0010200
  NADPH + O2 + H+ + Ferulaldehyde => H2O + NADP + 5-Hydroxyconiferaldehyde
  NADPH + O2 + H+ + Ferulate => H2O + NADP + 5-Hydroxyferulate

Class: Cell wall

MetaCyc pathways covered: coniferin metabolism; free phenylpropanoid acid biosynthesis; phenylpropanoid biosynthesis; monolignol glucosides biosynthesis